Glycine and Serine Metabolism in Paraglaciecola polaris LMG 21857
Subsystem of EMBL GEMs Paraglaciecola polaris LMG 21857, a genome-scale metabolic model of Paraglaciecola polaris LMG 21857. It holds 10 reactions and 13 genes.
The model file names no subsystems; reactions are grouped by the subsystem or pathway that their identifiers have in BiGG, VMH, KEGG or MetaCyc, so a group may be only a fragment of its pathway.

1. D-serine dehydrogenase (DSERDHr)
   NADP+ + D-Serine ⇌ 2-Aminomalonate semialdehyde + H+ + NADPH  (cytosol)
   Genes: WP_007105091.1 or WP_007105418.1

2. L-serine dehydrogenase (LSERDHr), EC 1.1.1.276
   NADP+ + L-Serine ⇌ 2-Aminomalonate semialdehyde + H+ + NADPH  (cytosol)
   Genes: WP_007105091.1 or WP_007105418.1 or WP_007107033.1

3. Glycerate kinase (GLYCK2), EC 2.7.1.31
   ATP + (R)-Glycerate → D-Glycerate 2-phosphate + ADP + H+  (cytosol)
   Genes: WP_007105854.1

4. Phosphoglycerate dehydrogenase (PGCD), EC 1.1.1.95
   3-Phospho-D-glycerate + NAD+ → 3-Phosphohydroxypyruvate + H+ + NADH  (cytosol)
   Genes: WP_007105966.1

5. Phosphoserine transaminase (PSERT), EC 2.6.1.52
   3-Phosphohydroxypyruvate + L-Glutamate → 2-Oxoglutarate + O-Phospho-L-serine  (cytosol)
   Genes: WP_040515144.1

6. Phosphoserine phosphatase (L-serine) (PSP_L), EC 3.1.3.3
   H2O + O-Phospho-L-serine → Phosphate + L-Serine  (cytosol)
   Genes: WP_007106842.1 or WP_007107283.1

7. Glycine hydroxymethyltransferase, reversible (GHMT2r), EC 2.1.2.1
   L-Serine + 5,6,7,8-Tetrahydrofolate ⇌ Glycine + H2O + 5,10-Methylenetetrahydrofolate  (cytosol)
   Genes: WP_007107256.1

8. Glycine C-acetyltransferase (GLYAT), EC 2.3.1.37
   Acetyl-CoA + Glycine ⇌ L-2-Amino-3-oxobutanoate + CoA  (cytosol)
   Genes: WP_007107365.1

9. L-serine deaminase (SERD_L), EC 4.3.1.19
   L-Serine → Ammonium + Pyruvate  (cytosol)
   Genes: WP_007103027.1 or WP_007103254.1

10. L-threonine dehydrogenase (THRD), EC 1.1.1.103
   NAD+ + L-Threonine → L-2-Amino-3-oxobutanoate + H+ + NADH  (cytosol)
   Genes: WP_007107366.1

Genes: WP_007105091.1, WP_007105418.1, WP_007107256.1, WP_007107365.1, WP_007105854.1, WP_007107033.1, WP_007105966.1, WP_040515144.1, WP_007106842.1, WP_007107283.1, WP_007103027.1, WP_007103254.1, WP_007107366.1